Bacteriochlorophyll biosynthesis (light-independent) in Polymorphobacter multimanifer

Class: Porphyrin-containing compound metabolism. Proteins placed by automatic annotation (unreviewed entries).

Member: ferredoxin:protochlorophyllide reductase (ATP-dependent) (EC 1.3.7.7). Genes: bchN (FHS79_001415, A0A841L334), bchL (FHS79_001412, A0A841L4P4), bchB (FHS79_001414, A0A841LE42)
  chlorophyllide a + oxidized 2[4Fe-4S]-[ferredoxin] + 2 ADP + 2 phosphate = protochlorophyllide a + reduced 2[4Fe-4S]-[ferredoxin] + 2 ATP + 2 H2O [RHEA:28202]
Member: magnesium-protoporphyrin IX monomethyl ester (oxidative) cyclase (EC 1.14.13.81). Genes: acsF (FHS79_001405, A0A841L322)
  Mg-protoporphyrin IX 13-monomethyl ester + 3 NADPH + 3 O2 + 2 H(+) = 3,8-divinyl protochlorophyllide a + 3 NADP(+) + 5 H2O [RHEA:33235]
